Organism: Sitophilus oryzae. Proteins placed by automatic annotation (unreviewed entries).

Sub-pathway: pyridoxine 5'-phosphate from D-erythrose 4-phosphate
Step 3 of 5: phosphoserine transaminase (EC 2.6.1.52). Genes: LOC115875862 (A0A6J2X7Q5), LOC115881982 (A0A6J2XVQ7)
  4-(phosphooxy)-L-threonine + 2-oxoglutarate = (R)-3-hydroxy-2-oxo-4-phosphooxybutanoate + L-glutamate [RHEA:16573]
  O-phospho-L-serine + 2-oxoglutarate = 3-phosphooxypyruvate + L-glutamate [RHEA:14329]

Pathway: pyridoxine 5'-phosphate biosynthesis (cofactor biosynthesis) in Sitophilus oryzae.
